A KEGG organism pathway
Organism: Coprinopsis cinerea (gray shag) (Eukaryotes > Fungi > Basidiomycetes > Agaricomycetes)
Genes are placed on KEGG's reference pathway by orthology. The organism may not use every step.

[Genes]
- CC1G_09151: Na+/K+ ATPase alpha subunit isoform 3 [K01539; EC 7.2.2.13]
- CC1G_09915: nonmuscle myosin heavy chain b [K10352]
- CC1G_07123: F-actin-capping protein subunit alpha [K10364]
- CC1G_07869: f-actin capping protein beta subunit [K10365]
- CC1G_00145: hypothetical protein [K05740]
- CC1G_00616: enolase [K01689; EC 4.2.1.11]
- CC1G_03349: AMP deaminase [K01490; EC 3.5.4.6]

Name of this pathway: Cytoskeleton in muscle cells - Coprinopsis cinerea (gray shag)
KEGG pathway cci04820
Class: Cellular Processes > Cell motility
